Protein homeostasis > proteolysis > protease inhibitor activities > PR6 protease inhibitor
Brassica oleracea, MapMan bin assignment (PLAZA 5.0)

Identifier: 19.4.6.4
Parent bin: Protein homeostasis > proteolysis > protease inhibitor activities

Genes assigned to this bin (7):
BolC3t14835H, BolC3t14955H, BolC4t26457H, BolC4t28194H, BolC4t28195H, BolC7t43147H, BolC7t43371H
